UMP biosynthesis via salvage pathway in Nitratiruptor tergarcus DSM 16512

Class: Pyrimidine metabolism. Proteins placed by automatic annotation (unreviewed entries).

Sub-pathway: UMP from uracil
Step 1 of 1: uracil phosphoribosyltransferase (EC 2.4.2.9). Genes: SAMN05660197_0329 (A0A1W1WQT4)
  UMP + diphosphate = 5-phospho-alpha-D-ribose 1-diphosphate + uracil [RHEA:13017]
